AMP biosynthesis via de novo pathway in Bordetella avium 197N

Class: Purine metabolism. Proteins placed by automatic annotation (unreviewed entries).

Sub-pathway: AMP from IMP
Step 2 of 2: adenylosuccinate lyase (EC 4.3.2.2). Genes: purB (BAV2142, Q2KZ77)
  N(6)-(1,2-dicarboxyethyl)-AMP = fumarate + AMP [RHEA:16853]
  (2S)-2-[5-amino-1-(5-phospho-beta-D-ribosyl)imidazole-4-carboxamido]succinate = 5-amino-1-(5-phospho-beta-D-ribosyl)imidazole-4-carboxamide + fumarate [RHEA:23920]
